CTP biosynthesis via de novo pathway in Enterobacter cloacae subsp. cloacae

Class: Pyrimidine metabolism. Proteins placed by automatic annotation (unreviewed entries).

Sub-pathway: CTP from UDP
Step 2 of 2: CTP synthase (glutamine hydrolyzing) (EC 6.3.4.2). Genes: pyrG (A0A0K2QTW7)
  UTP + L-glutamine + ATP + H2O = CTP + L-glutamate + ADP + phosphate + 2 H(+) [RHEA:26426]
